MapMan bin: Redox homeostasis > ascorbate-based redox regulation > cyt-b561 electron shuttle hemoprotein (CYBASC)
Species: Chenopodium quinoa
Database: MapMan bin assignment (PLAZA 5.0)
Identifier: 10.5.5
Parent bin: Redox homeostasis > ascorbate-based redox regulation

Genes assigned to this bin (7):
AUR62014149 AUR62015987 AUR62040071 LOC110712703 LOC110724850 LOC110728169 LOC110729669
